Pathway: Degradation of flavonoids - Corynebacterium marinum
KEGG pathway cmq00946
Organism: Corynebacterium marinum (Prokaryotes > Bacteria > Actinomycetota > Corynebacterium)
Genes are placed on KEGG's reference pathway by orthology. The organism may not use every step.
Class: Metabolism > Biosynthesis of other secondary metabolites

[Reactions]
- Daidzin => Daidzein. Daidzin + H2O <=> Daidzein + beta-D-Glucose (R13051, EC 3.2.1.21). Catalysed by beta-glucosidase: B840_05605.
- Genistin => Genistein. Genistin + H2O <=> Genistein + beta-D-Glucose (R13052, EC 3.2.1.21). Catalysed by beta-glucosidase: B840_05605.
- Isoquercitrin => Quercetin. Isoquercitrin + H2O <=> Quercetin + beta-D-Glucose (R13065, EC 3.2.1.21). Catalysed by beta-glucosidase: B840_05605.
- Naringenin 7-O-beta-D-glucoside => Naringenin. Naringenin 7-O-beta-D-glucoside + H2O <=> Naringenin + beta-D-Glucose (R13081, EC 3.2.1.21). Catalysed by beta-glucosidase: B840_05605.
